Protein biosynthesis > organelle machinery > mitochondrial ribosome > large ribosomal subunit proteome > component mtRPL16
Helianthus annuus, MapMan bin assignment (PLAZA 5.0)

Identifier: 17.7.1.1.15
Parent bin: Protein biosynthesis > organelle machinery > mitochondrial ribosome > large ribosomal subunit proteome

Genes assigned to this bin (5):
- HanXRQChr01g0013341
- HanXRQChr01g0013351
- HanXRQChr05g0147721
- HanXRQChr16g0504311
- HanXRQMTg0579601
